IMP biosynthesis via de novo pathway in Deminuibacter soli

Class: Purine metabolism. Proteins placed by automatic annotation (unreviewed entries).

Sub-pathway: IMP from 5-formamido-1-(5-phospho-D-ribosyl)imidazole-4-carboxamide
Step 1 of 1: IMP cyclohydrolase (EC 3.5.4.10); phosphoribosylaminoimidazolecarboxamide formyltransferase (EC 2.1.2.3). Genes: purH (DXN05_19350, A0A3E1NFH0)
  IMP + H2O = 5-formamido-1-(5-phospho-D-ribosyl)imidazole-4-carboxamide [RHEA:18445]
  (6R)-10-formyltetrahydrofolate + 5-amino-1-(5-phospho-beta-D-ribosyl)imidazole-4-carboxamide = 5-formamido-1-(5-phospho-D-ribosyl)imidazole-4-carboxamide + (6S)-5,6,7,8-tetrahydrofolate [RHEA:22192]

Sub-pathway: N(1)-(5-phospho-D-ribosyl)glycinamide from 5-phospho-alpha-D-ribose 1-diphosphate
Step 2 of 2: phosphoribosylamine--glycine ligase (EC 6.3.4.13). Genes: purD (DXN05_02815, A0A3E1NQ27)
  5-phospho-beta-D-ribosylamine + glycine + ATP = N(1)-(5-phospho-beta-D-ribosyl)glycinamide + ADP + phosphate + H(+) [RHEA:17453]

Sub-pathway: N(2)-formyl-N(1)-(5-phospho-D-ribosyl)glycinamide from N(1)-(5-phospho-D-ribosyl)glycinamide (10-formyl THF route)
Step 1 of 1: phosphoribosylglycinamide formyltransferase 1 (EC 2.1.2.2). Genes: purN (DXN05_05270, A0A3E1NQZ0)
  N(1)-(5-phospho-beta-D-ribosyl)glycinamide + (6R)-10-formyltetrahydrofolate = N(2)-formyl-N(1)-(5-phospho-beta-D-ribosyl)glycinamide + (6S)-5,6,7,8-tetrahydrofolate + H(+) [RHEA:15053]

Sub-pathway: 5-amino-1-(5-phospho-D-ribosyl)imidazole from N(2)-formyl-N(1)-(5-phospho-D-ribosyl)glycinamide
Step 1 of 2: phosphoribosylformylglycinamidine synthase (EC 6.3.5.3). Genes: purL (DXN05_16340, A0A3E1NGW2)
  N(2)-formyl-N(1)-(5-phospho-beta-D-ribosyl)glycinamide + L-glutamine + ATP + H2O = 2-formamido-N(1)-(5-O-phospho-beta-D-ribosyl)acetamidine + L-glutamate + ADP + phosphate + H(+) [RHEA:17129]
Step 2 of 2: phosphoribosylformylglycinamidine cyclo-ligase (EC 6.3.3.1). Genes: DXN05_08830 (A0A3E1NLQ8)
  2-formamido-N(1)-(5-O-phospho-beta-D-ribosyl)acetamidine + ATP = 5-amino-1-(5-phospho-beta-D-ribosyl)imidazole + ADP + phosphate + H(+) [RHEA:23032]

Sub-pathway: 5-amino-1-(5-phospho-D-ribosyl)imidazole-4-carboxylate from 5-amino-1-(5-phospho-D-ribosyl)imidazole (N5-CAIR route)
Step 1 of 2: 5-(carboxyamino)imidazole ribonucleotide synthase (EC 6.3.4.18). Genes: purK (DXN05_09170, A0A3E1NML1)
  5-amino-1-(5-phospho-beta-D-ribosyl)imidazole + hydrogencarbonate + ATP = 5-carboxyamino-1-(5-phospho-D-ribosyl)imidazole + ADP + phosphate + 2 H(+) [RHEA:19317]
Step 2 of 2: 5-(carboxyamino)imidazole ribonucleotide mutase (EC 5.4.99.18). Genes: purE (DXN05_09165, A0A3E1NLW6)
  5-carboxyamino-1-(5-phospho-D-ribosyl)imidazole + H(+) = 5-amino-1-(5-phospho-D-ribosyl)imidazole-4-carboxylate [RHEA:13193]

Sub-pathway: 5-amino-1-(5-phospho-D-ribosyl)imidazole-4-carboxamide from 5-amino-1-(5-phospho-D-ribosyl)imidazole-4-carboxylate
Step 1 of 2: phosphoribosylaminoimidazolesuccinocarboxamide synthase (EC 6.3.2.6). Genes: purC (DXN05_09290, A0A3E1NMA3)
  5-amino-1-(5-phospho-D-ribosyl)imidazole-4-carboxylate + L-aspartate + ATP = (2S)-2-[5-amino-1-(5-phospho-beta-D-ribosyl)imidazole-4-carboxamido]succinate + ADP + phosphate + 2 H(+) [RHEA:22628]
Step 2 of 2: adenylosuccinate lyase (EC 4.3.2.2). Genes: DXN05_19945 (A0A3E1NFD7)
  (2S)-2-[5-amino-1-(5-phospho-beta-D-ribosyl)imidazole-4-carboxamido]succinate = 5-amino-1-(5-phospho-beta-D-ribosyl)imidazole-4-carboxamide + fumarate [RHEA:23920]
  N(6)-(1,2-dicarboxyethyl)-AMP = fumarate + AMP [RHEA:16853]

Sub-pathway: formate from 10-formyl-5,6,7,8-tetrahydrofolate
Step 1 of 1: formyltetrahydrofolate deformylase (EC 3.5.1.10). Genes: purU (DXN05_04545, A0A3E1NQP0)
  (6R)-10-formyltetrahydrofolate + H2O = (6S)-5,6,7,8-tetrahydrofolate + formate + H(+) [RHEA:19833]
